EMBL GEMs Trabulsiella odontotermitis TbO2 3: Glycerophospholipid metabolism (part 2 of 2)
Organism: Trabulsiella odontotermitis TbO2 3
226 reactions and 27 genes.
The model file names no subsystems; reactions are grouped by the subsystem or pathway that their identifiers have in BiGG, VMH, KEGG or MetaCyc, so a group may be only a fragment of its pathway.

117. Lysophospholipase L2 (2-acylglycerophosphotidate, n-C14:0), EC 3.1.1.5
   2-tetradecanoyl-sn-glycerol 3-phosphate + H2O -> Glycerol 3-phosphate + 2 H+ + Tetradecanoate (n-C14:0)  (cytosol)
   Genes: WP_081005613.1

118. Lysophospholipase L2 (2-acylglycerophosphotidate, n-C14:1), EC 3.1.1.5
   2-tetradec-7-enoyl-sn-glycerol 3-phosphate + H2O -> Glycerol 3-phosphate + 2 H+ + Tetradecenoate (n-C14:1)  (cytosol)
   Genes: WP_081005613.1

119. Lysophospholipase L2 (2-acylglycerophosphotidate, n-C16:0), EC 3.1.1.5
   2-hexadecanoyl-sn-glycerol 3-phosphate + H2O -> Glycerol 3-phosphate + 2 H+ + Hexadecanoate (n-C16:0)  (cytosol)
   Genes: WP_081005613.1

120. Lysophospholipase L2 (2-acylglycerophosphotidate, n-C16:1)
   2-hexadec-9-enoyl-sn-glycerol 3-phosphate + H2O -> Glycerol 3-phosphate + 2 H+ + Hexadecenoate (n-C16:1)  (cytosol)
   Genes: WP_081005613.1

121. Lysophospholipase L2 (2-acylglycerophosphotidate, n-C18:0), EC 3.1.1.5
   2-octadecanoyl-sn-glycerol 3-phosphate + H2O -> Glycerol 3-phosphate + 2 H+ + Octadecanoate (n-C18:0)  (cytosol)
   Genes: WP_081005613.1

122. Lysophospholipase L2 (2-acylglycerophosphotidate, n-C18:1)
   2-octadec-11-enoyl-sn-glycerol 3-phosphate + H2O -> Glycerol 3-phosphate + 2 H+ + Octadecenoate (n-C18:1)  (cytosol)
   Genes: WP_081005613.1

123. Lysophospholipase L2 (2-acylglycerophosphoethanolamine, n-C12:0)
   2-Acyl-sn-glycero-3-phosphoethanolamine (n-C12:0) + H2O -> Dodecanoate (n-C12:0) + Sn-Glycero-3-phosphoethanolamine + H+  (cytosol)
   Genes: WP_081005613.1

124. Glycerophosphodiester phosphodiesterase (Glycerophosphoethanolamine), EC 3.1.4.46
   Sn-Glycero-3-phosphoethanolamine + H2O -> Ethanolamine + Glycerol 3-phosphate + H+  (cytosol)
   Genes: WP_054177910.1 or WP_054179260.1

125. Lysophospholipase L2 (2-acylglycerophosphoethanolamine, n-C14:0)
   2-Acyl-sn-glycero-3-phosphoethanolamine (n-C14:0) + H2O -> Sn-Glycero-3-phosphoethanolamine + H+ + Tetradecanoate (n-C14:0)  (cytosol)
   Genes: WP_081005613.1

126. Lysophospholipase L2 (2-acylglycerophosphoethanolamine, n-C14:1)
   2-Acyl-sn-glycero-3-phosphoethanolamine (n-C14:1) + H2O -> Sn-Glycero-3-phosphoethanolamine + H+ + Tetradecenoate (n-C14:1)  (cytosol)
   Genes: WP_081005613.1

127. Lysophospholipase L2 (2-acylglycerophosphoethanolamine, n-C16:0), EC 3.1.1.5
   2-Acyl-sn-glycero-3-phosphoethanolamine (n-C16:0) + H2O -> Sn-Glycero-3-phosphoethanolamine + H+ + Hexadecanoate (n-C16:0)  (cytosol)
   Genes: WP_081005613.1

128. Lysophospholipase L2 (2-acylglycerophosphoethanolamine, n-C16:1)
   2-Acyl-sn-glycero-3-phosphoethanolamine (n-C16:1) + H2O -> Sn-Glycero-3-phosphoethanolamine + H+ + Hexadecenoate (n-C16:1)  (cytosol)
   Genes: WP_081005613.1

129. Lysophospholipase L2 (2-acylglycerophosphoethanolamine, n-C18:0), EC 3.1.1.5
   2-Acyl-sn-glycero-3-phosphoethanolamine (n-C18:0) + H2O -> Sn-Glycero-3-phosphoethanolamine + H+ + Octadecanoate (n-C18:0)  (cytosol)
   Genes: WP_081005613.1

130. Lysophospholipase L2 (2-acylglycerophosphoethanolamine, n-C18:1)
   2-Acyl-sn-glycero-3-phosphoethanolamine (n-C18:1) + H2O -> Sn-Glycero-3-phosphoethanolamine + H+ + Octadecenoate (n-C18:1)  (cytosol)
   Genes: WP_081005613.1

131. Lysophospholipase L2 (2-acylglycerophosphoglycerol, n-C12:0)
   2-Acyl-sn-glycero-3-phosphoglycerol (n-C12:0) + H2O -> Dodecanoate (n-C12:0) + Glycerophosphoglycerol + H+  (cytosol)
   Genes: WP_081005613.1

132. Glycerophosphodiester phosphodiesterase (Glycerophosphoglycerol), EC 3.1.4.46
   Glycerophosphoglycerol + H2O -> Glycerol + Glycerol 3-phosphate + H+  (cytosol)
   Genes: WP_054177910.1 or WP_054179260.1

133. Lysophospholipase L2 (2-acylglycerophosphoglycerol, n-C14:0)
   2-Acyl-sn-glycero-3-phosphoglycerol (n-C14:0) + H2O -> Glycerophosphoglycerol + H+ + Tetradecanoate (n-C14:0)  (cytosol)
   Genes: WP_081005613.1

134. Lysophospholipase L2 (2-acylglycerophosphoglycerol, n-C14:1)
   2-Acyl-sn-glycero-3-phosphoglycerol (n-C14:1) + H2O -> Glycerophosphoglycerol + H+ + Tetradecenoate (n-C14:1)  (cytosol)
   Genes: WP_081005613.1

135. Lysophospholipase L2 (2-acylglycerophosphoglycerol, n-C16:0)
   2-Acyl-sn-glycero-3-phosphoglycerol (n-C16:0) + H2O -> Glycerophosphoglycerol + H+ + Hexadecanoate (n-C16:0)  (cytosol)
   Genes: WP_081005613.1

136. Lysophospholipase L2 (2-acylglycerophosphoglycerol, n-C16:1)
   2-Acyl-sn-glycero-3-phosphoglycerol (n-C16:1) + H2O -> Glycerophosphoglycerol + H+ + Hexadecenoate (n-C16:1)  (cytosol)
   Genes: WP_081005613.1

137. Lysophospholipase L2 (2-acylglycerophosphoglycerol, n-C18:0)
   2-Acyl-sn-glycero-3-phosphoglycerol (n-C18:0) + H2O -> Glycerophosphoglycerol + H+ + Octadecanoate (n-C18:0)  (cytosol)
   Genes: WP_081005613.1

138. Lysophospholipase L2 (2-acylglycerophosphoglycerol, n-C18:1)
   2-Acyl-sn-glycero-3-phosphoglycerol (n-C18:1) + H2O -> Glycerophosphoglycerol + H+ + Octadecenoate (n-C18:1)  (cytosol)
   Genes: WP_081005613.1

139. Phosphatidylglycerol phosphate phosphatase (periplasm, n-C14:0), EC 3.1.3.27
   H2O + Phosphatidylglycerophosphate (didodecanoyl, n-C12:0) -> Phosphatidylglycerol (didodecanoyl, n-C12:0) + Phosphate  (periplasm)
   Genes: WP_054178483.1 or WP_072171044.1

140. Cardiolipin synthase (periplasmic, n-C12:0)
   2 Phosphatidylglycerol (didodecanoyl, n-C12:0) <-> Cardiolipin (tetradodecanoyl, n-C12:0) + Glycerol  (periplasm)
   Genes: WP_054179984.1 or WP_054180831.1

141. Cardiolipin hydrolase (periplasm, n-C12:0)
   Cardiolipin (tetradodecanoyl, n-C12:0) + H2O -> H+ + 1,2-didodecanoyl-sn-glycerol 3-phosphate + Phosphatidylglycerol (didodecanoyl, n-C12:0)  (periplasm)

142. Phospholipase A1 (phosphatidate, n-C12:0) (periplasm), EC 3.1.1.32
   H2O + 1,2-didodecanoyl-sn-glycerol 3-phosphate -> 2-dodecanoyl-sn-glycerol 3-phosphate + Dodecanoate (n-C12:0)  (periplasm)
   Genes: WP_054181010.1

143. Phospholipase A2 (phosphatidate, n-C12:0) (periplasm), EC 3.1.1.4
   H2O + 1,2-didodecanoyl-sn-glycerol 3-phosphate -> 1-dodecanoyl-sn-glycerol 3-phosphate + Dodecanoate (n-C12:0) + H+  (periplasm)
   Genes: WP_054181010.1

144. Lysophospholipase L1 (2-acylglycerophosphotidate, n-C12:0) (periplasm), EC 3.1.1.5
   1-dodecanoyl-sn-glycerol 3-phosphate + H2O -> Dodecanoate (n-C12:0) + Glycerol 3-phosphate + H+  (periplasm)
   Genes: WP_072171041.1

145. Phospholipase A1 (phosphatidylglycerol, n-C12:0) (periplasm)
   H2O + Phosphatidylglycerol (didodecanoyl, n-C12:0) -> 2-Acyl-sn-glycero-3-phosphoglycerol (n-C12:0) + Dodecanoate (n-C12:0) + H+  (periplasm)
   Genes: WP_054181010.1

146. Phospholipase A2 (phosphatidylglycerol, n-C12:0) (periplasm)
   H2O + Phosphatidylglycerol (didodecanoyl, n-C12:0) -> 1-Acyl-sn-glycero-3-phosphoglycerol (n-C12:0) + Dodecanoate (n-C12:0) + H+  (periplasm)
   Genes: WP_054181010.1

147. Lysophospholipase L1 (2-acylglycerophosphoglycerol, n-C12:0) (periplasm)
   1-Acyl-sn-glycero-3-phosphoglycerol (n-C12:0) + H2O -> Dodecanoate (n-C12:0) + Glycerophosphoglycerol + H+  (periplasm)
   Genes: WP_072171041.1

148. Glycerophosphodiester phosphodiesterase (Glycerophosphoglycerol), EC 3.1.4.46
   Glycerophosphoglycerol + H2O -> Glycerol + Glycerol 3-phosphate + H+  (periplasm)
   Genes: WP_054179260.1

149. Cardiolipin synthase (periplasmic, n-C14:0)
   2 Phosphatidylglycerol (ditetradecanoyl, n-C14:0) <-> Cardiolipin (tetratetradecanoyl, n-C14:0) + Glycerol  (periplasm)
   Genes: WP_054179984.1 or WP_054180831.1

150. Cardiolipin hydrolase (periplasm, n-C14:0)
   Cardiolipin (tetratetradecanoyl, n-C14:0) + H2O -> H+ + 1,2-ditetradecanoyl-sn-glycerol 3-phosphate + Phosphatidylglycerol (ditetradecanoyl, n-C14:0)  (periplasm)

151. Phospholipase A1 (phosphatidate, n-C14:0) (periplasm), EC 3.1.1.32
   H2O + 1,2-ditetradecanoyl-sn-glycerol 3-phosphate -> 2-tetradecanoyl-sn-glycerol 3-phosphate + Tetradecanoate (n-C14:0)  (periplasm)
   Genes: WP_054181010.1

152. Phospholipase A2 (phosphatidate, n-C14:0) (periplasm), EC 3.1.1.4
   H2O + 1,2-ditetradecanoyl-sn-glycerol 3-phosphate -> 1-tetradecanoyl-sn-glycerol 3-phosphate + H+ + Tetradecanoate (n-C14:0)  (periplasm)
   Genes: WP_054181010.1

153. Lysophospholipase L1 (2-acylglycerophosphotidate, n-C14:0) (periplasm), EC 3.1.1.5
   1-tetradecanoyl-sn-glycerol 3-phosphate + H2O -> Glycerol 3-phosphate + H+ + Tetradecanoate (n-C14:0)  (periplasm)
   Genes: WP_072171041.1

154. Phospholipase A1 (phosphatidylglycerol, n-C14:0) (periplasm)
   H2O + Phosphatidylglycerol (ditetradecanoyl, n-C14:0) -> 2-Acyl-sn-glycero-3-phosphoglycerol (n-C14:0) + H+ + Tetradecanoate (n-C14:0)  (periplasm)
   Genes: WP_054181010.1

155. Phospholipase A2 (phosphatidylglycerol, n-C14:0) (periplasm)
   H2O + Phosphatidylglycerol (ditetradecanoyl, n-C14:0) -> 1-Acyl-sn-glycero-3-phosphoglycerol (n-C14:0) + H+ + Tetradecanoate (n-C14:0)  (periplasm)
   Genes: WP_054181010.1

156. Lysophospholipase L1 (2-acylglycerophosphoglycerol, n-C14:0) (periplasm)
   1-Acyl-sn-glycero-3-phosphoglycerol (n-C14:0) + H2O -> Glycerophosphoglycerol + H+ + Tetradecanoate (n-C14:0)  (periplasm)
   Genes: WP_072171041.1

157. Cardiolipin synthase (periplasmic, n-C14:1)
   2 Phosphatidylglycerol (ditetradec-7-enoyl, n-C14:1) <-> Cardiolipin (tetratetradec-7-enoyl, n-C14:1) + Glycerol  (periplasm)
   Genes: WP_054179984.1 or WP_054180831.1

158. Cardiolipin hydrolase (periplasm, n-C14:1)
   Cardiolipin (tetratetradec-7-enoyl, n-C14:1) + H2O -> H+ + 1,2-ditetradec-7-enoyl-sn-glycerol 3-phosphate + Phosphatidylglycerol (ditetradec-7-enoyl, n-C14:1)  (periplasm)

159. Phospholipase A1 (phosphatidate, n-C14:1) (periplasm), EC 3.1.1.32
   H2O + 1,2-ditetradec-7-enoyl-sn-glycerol 3-phosphate -> 2-tetradec-7-enoyl-sn-glycerol 3-phosphate + Tetradecenoate (n-C14:1)  (periplasm)
   Genes: WP_054181010.1

160. Phospholipase A2 (phosphatidate, n-C14:1) (periplasm), EC 3.1.1.4
   H2O + 1,2-ditetradec-7-enoyl-sn-glycerol 3-phosphate -> 1-tetradec-7-enoyl-sn-glycerol 3-phosphate + H+ + Tetradecenoate (n-C14:1)  (periplasm)
   Genes: WP_054181010.1

161. Lysophospholipase L1 (2-acylglycerophosphotidate, n-C14:1) (periplasm), EC 3.1.1.5
   1-tetradec-7-enoyl-sn-glycerol 3-phosphate + H2O -> Glycerol 3-phosphate + H+ + Tetradecenoate (n-C14:1)  (periplasm)
   Genes: WP_072171041.1

162. Phospholipase A1 (phosphatidylglycerol, n-C14:1) (periplasm)
   H2O + Phosphatidylglycerol (ditetradec-7-enoyl, n-C14:1) -> 2-Acyl-sn-glycero-3-phosphoglycerol (n-C14:1) + H+ + Tetradecenoate (n-C14:1)  (periplasm)
   Genes: WP_054181010.1

163. Phospholipase A2 (phosphatidylglycerol, n-C14:1) (periplasm)
   H2O + Phosphatidylglycerol (ditetradec-7-enoyl, n-C14:1) -> 1-Acyl-sn-glycero-3-phosphoglycerol (n-C14:1) + H+ + Tetradecenoate (n-C14:1)  (periplasm)
   Genes: WP_054181010.1

164. Lysophospholipase L1 (2-acylglycerophosphoglycerol, n-C14:1) (periplasm)
   1-Acyl-sn-glycero-3-phosphoglycerol (n-C14:1) + H2O -> Glycerophosphoglycerol + H+ + Tetradecenoate (n-C14:1)  (periplasm)
   Genes: WP_072171041.1

165. Cardiolipin synthase (periplasmic, n-C16:0)
   2 Phosphatidylglycerol (dihexadecanoyl, n-C16:0) <-> Cardiolipin (tetrahexadecanoyl, n-C16:0) + Glycerol  (periplasm)
   Genes: WP_054179984.1 or WP_054180831.1

166. Cardiolipin hydrolase (periplasm, n-C16:0)
   Cardiolipin (tetrahexadecanoyl, n-C16:0) + H2O -> H+ + 1,2-dihexadecanoyl-sn-glycerol 3-phosphate + Phosphatidylglycerol (dihexadecanoyl, n-C16:0)  (periplasm)

167. Phospholipase A1 (phosphatidate, n-C16:0) (periplasm), EC 3.1.1.32
   H2O + 1,2-dihexadecanoyl-sn-glycerol 3-phosphate -> 2-hexadecanoyl-sn-glycerol 3-phosphate + Hexadecanoate (n-C16:0)  (periplasm)
   Genes: WP_054181010.1

168. Phospholipase A2 (phosphatidate, n-C16:0) (periplasm), EC 3.1.1.4
   H2O + 1,2-dihexadecanoyl-sn-glycerol 3-phosphate -> 1-hexadecanoyl-sn-glycerol 3-phosphate + H+ + Hexadecanoate (n-C16:0)  (periplasm)
   Genes: WP_054181010.1

169. Lysophospholipase L1 (2-acylglycerophosphotidate, n-C16:0) (periplasm), EC 3.1.1.5
   1-hexadecanoyl-sn-glycerol 3-phosphate + H2O -> Glycerol 3-phosphate + H+ + Hexadecanoate (n-C16:0)  (periplasm)
   Genes: WP_072171041.1

170. Phospholipase A1 (phosphatidylglycerol, n-C16:0) (periplasm)
   H2O + Phosphatidylglycerol (dihexadecanoyl, n-C16:0) -> 2-Acyl-sn-glycero-3-phosphoglycerol (n-C16:0) + H+ + Hexadecanoate (n-C16:0)  (periplasm)
   Genes: WP_054181010.1

171. Phospholipase A2 (phosphatidylglycerol, n-C16:0) (periplasm)
   H2O + Phosphatidylglycerol (dihexadecanoyl, n-C16:0) -> 1-Acyl-sn-glycero-3-phosphoglycerol (n-C16:0) + H+ + Hexadecanoate (n-C16:0)  (periplasm)
   Genes: WP_054181010.1

172. Lysophospholipase L1 (2-acylglycerophosphoglycerol, n-C16:0) (periplasm)
   1-Acyl-sn-glycero-3-phosphoglycerol (n-C16:0) + H2O -> Glycerophosphoglycerol + H+ + Hexadecanoate (n-C16:0)  (periplasm)
   Genes: WP_072171041.1

173. Cardiolipin synthase (periplasmic, n-C16:1)
   2 Phosphatidylglycerol (dihexadec-9-enoyl, n-C16:1) <-> Cardiolipin (tetrahexadec-9-enoyl, n-C16:1) + Glycerol  (periplasm)
   Genes: WP_054179984.1 or WP_054180831.1

174. Cardiolipin hydrolase (periplasm, n-C16:1)
   Cardiolipin (tetrahexadec-9-enoyl, n-C16:1) + H2O -> H+ + 1,2-dihexadec-9-enoyl-sn-glycerol 3-phosphate + Phosphatidylglycerol (dihexadec-9-enoyl, n-C16:1)  (periplasm)

175. Phosphatidate phosphatase (periplasmic, n-C16:1)
   H2O + 1,2-dihexadec-9-enoyl-sn-glycerol 3-phosphate -> 1,2-Diacyl-sn-glycerol (dihexadec-9-enoyl, n-C16:1) + Phosphate  (periplasm)
   Genes: WP_054178483.1

176. Phospholipase A1 (phosphatidate, n-C16:1) (periplasm)
   H2O + 1,2-dihexadec-9-enoyl-sn-glycerol 3-phosphate -> 2-hexadec-9-enoyl-sn-glycerol 3-phosphate + Hexadecenoate (n-C16:1)  (periplasm)
   Genes: WP_054181010.1

177. Phospholipase A2 (phosphatidate, n-C16:1) (periplasm)
   H2O + 1,2-dihexadec-9-enoyl-sn-glycerol 3-phosphate -> 1-hexadec-9-enoyl-sn-glycerol 3-phosphate + H+ + Hexadecenoate (n-C16:1)  (periplasm)
   Genes: WP_054181010.1

178. Lysophospholipase L1 (2-acylglycerophosphotidate, n-C16:1) (periplasm)
   1-hexadec-9-enoyl-sn-glycerol 3-phosphate + H2O -> Glycerol 3-phosphate + H+ + Hexadecenoate (n-C16:1)  (periplasm)
   Genes: WP_072171041.1

179. Phospholipase A1 (phosphatidylglycerol, n-C16:1) (periplasm)
   H2O + Phosphatidylglycerol (dihexadec-9-enoyl, n-C16:1) -> 2-Acyl-sn-glycero-3-phosphoglycerol (n-C16:1) + H+ + Hexadecenoate (n-C16:1)  (periplasm)
   Genes: WP_054181010.1

180. Phospholipase A2 (phosphatidylglycerol, n-C16:1) (periplasm)
   H2O + Phosphatidylglycerol (dihexadec-9-enoyl, n-C16:1) -> 1-Acyl-sn-glycero-3-phosphoglycerol (n-C16:1) + H+ + Hexadecenoate (n-C16:1)  (periplasm)
   Genes: WP_054181010.1

181. Lysophospholipase L1 (2-acylglycerophosphoglycerol, n-C16:1) (periplasm)
   1-Acyl-sn-glycero-3-phosphoglycerol (n-C16:1) + H2O -> Glycerophosphoglycerol + H+ + Hexadecenoate (n-C16:1)  (periplasm)
   Genes: WP_072171041.1

182. Cardiolipin synthase (periplasmic, n-C18:0)
   2 Phosphatidylglycerol (dioctadecanoyl, n-C18:0) <-> Cardiolipin (tetraoctadecanoyl, n-C18:0) + Glycerol  (periplasm)
   Genes: WP_054179984.1 or WP_054180831.1

183. Cardiolipin hydrolase (periplasm, n-C18:0)
   Cardiolipin (tetraoctadecanoyl, n-C18:0) + H2O -> H+ + 1,2-dioctadecanoyl-sn-glycerol 3-phosphate + Phosphatidylglycerol (dioctadecanoyl, n-C18:0)  (periplasm)

184. Phospholipase A1 (phosphatidate, n-C18:0) (periplasm), EC 3.1.1.32
   H2O + 1,2-dioctadecanoyl-sn-glycerol 3-phosphate -> 2-octadecanoyl-sn-glycerol 3-phosphate + Octadecanoate (n-C18:0)  (periplasm)
   Genes: WP_054181010.1

185. Phospholipase A2 (phosphatidate, n-C18:0) (periplasm), EC 3.1.1.4
   H2O + 1,2-dioctadecanoyl-sn-glycerol 3-phosphate -> 1-octadecanoyl-sn-glycerol 3-phosphate + H+ + Octadecanoate (n-C18:0)  (periplasm)
   Genes: WP_054181010.1

186. Lysophospholipase L1 (2-acylglycerophosphotidate, n-C18:0) (periplasm), EC 3.1.1.5
   1-octadecanoyl-sn-glycerol 3-phosphate + H2O -> Glycerol 3-phosphate + H+ + Octadecanoate (n-C18:0)  (periplasm)
   Genes: WP_072171041.1

187. Phospholipase A1 (phosphatidylglycerol, n-C18:0) (periplasm)
   H2O + Phosphatidylglycerol (dioctadecanoyl, n-C18:0) -> 2-Acyl-sn-glycero-3-phosphoglycerol (n-C18:0) + H+ + Octadecanoate (n-C18:0)  (periplasm)
   Genes: WP_054181010.1

188. Phospholipase A2 (phosphatidylglycerol, n-C18:0) (periplasm)
   H2O + Phosphatidylglycerol (dioctadecanoyl, n-C18:0) -> 1-Acyl-sn-glycero-3-phosphoglycerol (n-C18:0) + H+ + Octadecanoate (n-C18:0)  (periplasm)
   Genes: WP_054181010.1

189. Lysophospholipase L1 (2-acylglycerophosphoglycerol, n-C18:0) (periplasm)
   1-Acyl-sn-glycero-3-phosphoglycerol (n-C18:0) + H2O -> Glycerophosphoglycerol + H+ + Octadecanoate (n-C18:0)  (periplasm)
   Genes: WP_072171041.1

190. Cardiolipin synthase (periplasmic, n-C18:1)
   2 Phosphatidylglycerol (dioctadec-11-enoyl, n-C18:1) <-> Cardiolipin (tetraoctadec-11-enoyl, n-C18:1) + Glycerol  (periplasm)
   Genes: WP_054179984.1 or WP_054180831.1

191. Cardiolipin hydrolase (periplasm, n-C18:1)
   Cardiolipin (tetraoctadec-11-enoyl, n-C18:1) + H2O -> H+ + 1,2-dioctadec-11-enoyl-sn-glycerol 3-phosphate + Phosphatidylglycerol (dioctadec-11-enoyl, n-C18:1)  (periplasm)

192. Phosphatidate phosphatase (periplasmic, n-C18:1)
   H2O + 1,2-dioctadec-11-enoyl-sn-glycerol 3-phosphate -> 1,2-Diacyl-sn-glycerol (dioctadec-11-enoyl, n-C18:1) + Phosphate  (periplasm)
   Genes: WP_054178483.1

193. Phospholipase A1 (phosphatidate, n-C18:1) (periplasm)
   H2O + 1,2-dioctadec-11-enoyl-sn-glycerol 3-phosphate -> 2-octadec-11-enoyl-sn-glycerol 3-phosphate + Octadecenoate (n-C18:1)  (periplasm)
   Genes: WP_054181010.1

194. Phospholipase A2 (phosphatidate, n-C18:1) (periplasm)
   H2O + 1,2-dioctadec-11-enoyl-sn-glycerol 3-phosphate -> 1-octadec-11-enoyl-sn-glycerol 3-phosphate + H+ + Octadecenoate (n-C18:1)  (periplasm)
   Genes: WP_054181010.1

195. Lysophospholipase L1 (2-acylglycerophosphotidate, n-C18:1) (periplasm)
   1-octadec-11-enoyl-sn-glycerol 3-phosphate + H2O -> Glycerol 3-phosphate + H+ + Octadecenoate (n-C18:1)  (periplasm)
   Genes: WP_072171041.1

196. Phospholipase A1 (phosphatidylglycerol, n-C18:1) (periplasm)
   H2O + Phosphatidylglycerol (dioctadec-11-enoyl, n-C18:1) -> 2-Acyl-sn-glycero-3-phosphoglycerol (n-C18:1) + H+ + Octadecenoate (n-C18:1)  (periplasm)
   Genes: WP_054181010.1

197. Phospholipase A2 (phosphatidylglycerol, n-C18:1) (periplasm)
   H2O + Phosphatidylglycerol (dioctadec-11-enoyl, n-C18:1) -> 1-Acyl-sn-glycero-3-phosphoglycerol (n-C18:1) + H+ + Octadecenoate (n-C18:1)  (periplasm)
   Genes: WP_054181010.1

198. Lysophospholipase L1 (2-acylglycerophosphoglycerol, n-C18:1) (periplasm)
   1-Acyl-sn-glycero-3-phosphoglycerol (n-C18:1) + H2O -> Glycerophosphoglycerol + H+ + Octadecenoate (n-C18:1)  (periplasm)
   Genes: WP_072171041.1

199. Phosphatidylglycerol phosphate phosphatase (periplasm, n-C14:0)
   H2O + Phosphatidylglycerophosphate (ditetradecanoyl, n-C14:0) -> Phosphatidylglycerol (ditetradecanoyl, n-C14:0) + Phosphate  (periplasm)
   Genes: WP_054178483.1 or WP_072171044.1

200. Phosphatidylglycerol phosphate phosphatase (periplasm, n-C14:1)
   H2O + Phosphatidylglycerophosphate (ditetradec-7-enoyl, n-C14:1) -> Phosphatidylglycerol (ditetradec-7-enoyl, n-C14:1) + Phosphate  (periplasm)
   Genes: WP_054178483.1 or WP_072171044.1

201. Phosphatidylglycerol phosphate phosphatase (periplasm, n-C16:0), EC 3.1.3.27
   H2O + Phosphatidylglycerophosphate (dihexadecanoyl, n-C16:0) -> Phosphatidylglycerol (dihexadecanoyl, n-C16:0) + Phosphate  (periplasm)
   Genes: WP_054178483.1 or WP_072171044.1

202. Phosphatidylglycerol phosphate phosphatase (periplasm, n-C16:1), EC 3.1.3.27
   H2O + Phosphatidylglycerophosphate (dihexadec-9-enoyl, n-C16:1) -> Phosphatidylglycerol (dihexadec-9-enoyl, n-C16:1) + Phosphate  (periplasm)
   Genes: WP_054178483.1 or WP_072171044.1

203. Phosphatidylglycerol phosphate phosphatase (periplasm, n-C18:0), EC 3.1.3.27
   H2O + Phosphatidylglycerophosphate (dioctadecanoyl, n-C18:0) -> Phosphatidylglycerol (dioctadecanoyl, n-C18:0) + Phosphate  (periplasm)
   Genes: WP_054178483.1 or WP_072171044.1

204. Phosphatidylglycerol phosphate phosphatase (periplasm, n-C18:1), EC 3.1.3.27
   H2O + Phosphatidylglycerophosphate (dioctadec-11-enoyl, n-C18:1) -> Phosphatidylglycerol (dioctadec-11-enoyl, n-C18:1) + Phosphate  (periplasm)
   Genes: WP_054178483.1 or WP_072171044.1

205. Phospholipase A1 (phosphatidylethanolamine, n-C12:0) (periplasm)
   H2O + Phosphatidylethanolamine (didodecanoyl, n-C12:0) -> 2-Acyl-sn-glycero-3-phosphoethanolamine (n-C12:0) + Dodecanoate (n-C12:0) + H+  (periplasm)
   Genes: WP_054181010.1

206. Phospholipase A1 (phosphatidylethanolamine, n-C14:0) (periplasm)
   H2O + Phosphatidylethanolamine (ditetradecanoyl, n-C14:0) -> 2-Acyl-sn-glycero-3-phosphoethanolamine (n-C14:0) + H+ + Tetradecanoate (n-C14:0)  (periplasm)
   Genes: WP_054181010.1

207. Phospholipase A1 (phosphatidylethanolamine, n-C14:1) (periplasm)
   H2O + Phosphatidylethanolamine (ditetradec-7-enoyl, n-C14:1) -> 2-Acyl-sn-glycero-3-phosphoethanolamine (n-C14:1) + H+ + Tetradecenoate (n-C14:1)  (periplasm)
   Genes: WP_054181010.1

208. Phospholipase A1 (phosphatidylethanolamine, n-C16:0) (periplasm), EC 3.1.1.32
   H2O + Phosphatidylethanolamine (dihexadecanoyl, n-C16:0) -> 2-Acyl-sn-glycero-3-phosphoethanolamine (n-C16:0) + H+ + Hexadecanoate (n-C16:0)  (periplasm)
   Genes: WP_054181010.1

209. Phospholipase A1 (phosphatidylethanolamine, n-C16:1) (periplasm)
   H2O + Phosphatidylethanolamine (dihexadec-9enoyl, n-C16:1) -> 2-Acyl-sn-glycero-3-phosphoethanolamine (n-C16:1) + H+ + Hexadecenoate (n-C16:1)  (periplasm)
   Genes: WP_054181010.1

210. Phospholipase A1 (phosphatidylethanolamine, n-C18:0) (periplasm), EC 3.1.1.32
   H2O + Phosphatidylethanolamine (dioctadecanoyl, n-C18:0) -> 2-Acyl-sn-glycero-3-phosphoethanolamine (n-C18:0) + H+ + Octadecanoate (n-C18:0)  (periplasm)
   Genes: WP_054181010.1

211. Phospholipase A1 (phosphatidylethanolamine, n-C18:1) (periplasm)
   H2O + Phosphatidylethanolamine (dioctadec-11-enoyl, n-C18:1) -> 2-Acyl-sn-glycero-3-phosphoethanolamine (n-C18:1) + H+ + Octadecenoate (n-C18:1)  (periplasm)
   Genes: WP_054181010.1

212. Phospholipase A2 (phosphatidylethanolamine, n-C12:0) (periplasm)
   H2O + Phosphatidylethanolamine (didodecanoyl, n-C12:0) -> 1-Acyl-sn-glycero-3-phosphoethanolamine (n-C12:0) + Dodecanoate (n-C12:0) + H+  (periplasm)
   Genes: WP_054181010.1

213. Lysophospholipase L1 (2-acylglycerophosphoethanolamine, n-C12:0) (periplasm)
   1-Acyl-sn-glycero-3-phosphoethanolamine (n-C12:0) + H2O -> Dodecanoate (n-C12:0) + Sn-Glycero-3-phosphoethanolamine + H+  (periplasm)
   Genes: WP_072171041.1

214. Glycerophosphodiester phosphodiesterase (Glycerophosphoethanolamine), EC 3.1.4.46
   Sn-Glycero-3-phosphoethanolamine + H2O -> Ethanolamine + Glycerol 3-phosphate + H+  (periplasm)
   Genes: WP_054179260.1

215. Phospholipase A2 (phosphatidylethanolamine, n-C14:0) (periplasm)
   H2O + Phosphatidylethanolamine (ditetradecanoyl, n-C14:0) -> 1-Acyl-sn-glycero-3-phosphoethanolamine (n-C14:0) + H+ + Tetradecanoate (n-C14:0)  (periplasm)
   Genes: WP_054181010.1

216. Lysophospholipase L1 (2-acylglycerophosphoethanolamine, n-C14:0) (periplasm)
   1-Acyl-sn-glycero-3-phosphoethanolamine (n-C14:0) + H2O -> Sn-Glycero-3-phosphoethanolamine + H+ + Tetradecanoate (n-C14:0)  (periplasm)
   Genes: WP_072171041.1

217. Phospholipase A2 (phosphatidylethanolamine, n-C14:1) (periplasm)
   H2O + Phosphatidylethanolamine (ditetradec-7-enoyl, n-C14:1) -> 1-Acyl-sn-glycero-3-phosphoethanolamine (n-C14:1) + H+ + Tetradecenoate (n-C14:1)  (periplasm)
   Genes: WP_054181010.1

218. Lysophospholipase L1 (2-acylglycerophosphoethanolamine, n-C14:1) (periplasm)
   1-Acyl-sn-glycero-3-phosphoethanolamine (n-C14:1) + H2O -> Sn-Glycero-3-phosphoethanolamine + H+ + Tetradecenoate (n-C14:1)  (periplasm)
   Genes: WP_072171041.1

219. Phospholipase A2 (phosphatidylethanolamine, n-C16:0) (periplasm)
   H2O + Phosphatidylethanolamine (dihexadecanoyl, n-C16:0) -> 1-Acyl-sn-glycero-3-phosphoethanolamine (n-C16:0) + H+ + Hexadecanoate (n-C16:0)  (periplasm)
   Genes: WP_054181010.1

220. Lysophospholipase L1 (2-acylglycerophosphoethanolamine, n-C16:0) (periplasm)
   1-Acyl-sn-glycero-3-phosphoethanolamine (n-C16:0) + H2O -> Sn-Glycero-3-phosphoethanolamine + H+ + Hexadecanoate (n-C16:0)  (periplasm)
   Genes: WP_072171041.1

221. Phospholipase A2 (phosphatidylethanolamine, n-C16:1) (periplasm)
   H2O + Phosphatidylethanolamine (dihexadec-9enoyl, n-C16:1) -> 1-Acyl-sn-glycero-3-phosphoethanolamine (n-C16:1) + H+ + Hexadecenoate (n-C16:1)  (periplasm)
   Genes: WP_054181010.1

222. Lysophospholipase L1 (2-acylglycerophosphoethanolamine, n-C16:1) (periplasm)
   1-Acyl-sn-glycero-3-phosphoethanolamine (n-C16:1) + H2O -> Sn-Glycero-3-phosphoethanolamine + H+ + Hexadecenoate (n-C16:1)  (periplasm)
   Genes: WP_072171041.1

223. Phospholipase A2 (phosphatidylethanolamine, n-C18:0) (periplasm)
   H2O + Phosphatidylethanolamine (dioctadecanoyl, n-C18:0) -> 1-Acyl-sn-glycero-3-phosphoethanolamine (n-C18:0) + H+ + Octadecanoate (n-C18:0)  (periplasm)
   Genes: WP_054181010.1

224. Lysophospholipase L1 (2-acylglycerophosphoethanolamine, n-C18:0) (periplasm)
   1-Acyl-sn-glycero-3-phosphoethanolamine (n-C18:0) + H2O -> Sn-Glycero-3-phosphoethanolamine + H+ + Octadecanoate (n-C18:0)  (periplasm)
   Genes: WP_072171041.1

225. Phospholipase A2 (phosphatidylethanolamine, n-C18:1) (periplasm)
   H2O + Phosphatidylethanolamine (dioctadec-11-enoyl, n-C18:1) -> 1-Acyl-sn-glycero-3-phosphoethanolamine (n-C18:1) + H+ + Octadecenoate (n-C18:1)  (periplasm)
   Genes: WP_054181010.1

226. Lysophospholipase L1 (2-acylglycerophosphoethanolamine, n-C18:1) (periplasm)
   1-Acyl-sn-glycero-3-phosphoethanolamine (n-C18:1) + H2O -> Sn-Glycero-3-phosphoethanolamine + H+ + Octadecenoate (n-C18:1)  (periplasm)
   Genes: WP_072171041.1